Organism: Bifidobacterium olomucense. Proteins placed by automatic annotation (unreviewed entries).

Member: glycerol-3-phosphate dehydrogenase [NAD(P)(+)] (EC 1.1.1.94); glycerol-3-phosphate dehydrogenase (NAD(+)) (EC 1.1.1.8). Genes: gpsA (G1C97_2053, A0A7Y0EZ71)
  sn-glycerol 3-phosphate + NAD(+) = dihydroxyacetone phosphate + NADH + H(+) [RHEA:11092]
  sn-glycerol 3-phosphate + NADP(+) = dihydroxyacetone phosphate + NADPH + H(+) [RHEA:11096]

Pathway: glycerophospholipid metabolism (membrane lipid metabolism) in Bifidobacterium olomucense.
